Clusters of the STRING functional association network
Organism: Cynara cardunculus var. scolymus

tRNA uridine(34) hydroxylase, and Rhodanese Homology Domain: Ccrd_003221, Ccrd_000347, Ccrd_010651, Ccrd_009350, Ccrd_014158, Ccrd_014574
Cyclin P/U, and Regulation of phragmoplast microtubule organization: Ccrd_024011, Ccrd_006279, Ccrd_001946, Ccrd_001522, Ccrd_021208, Ccrd_019998, Ccrd_011549, Ccrd_026870, Ccrd_000740, Ccrd_008795, Ccrd_006510
Mixed, incl. Regulation of phragmoplast microtubule organization, and Oxidoreductase activity, acting on the CH-CH group of donors, iron-sulfur protein as acceptor: Ccrd_001946, Ccrd_001522, Ccrd_019998, Ccrd_008795, Ccrd_006510
TMPIT-like protein, and Sugar phosphate transporter: Ccrd_008514, Ccrd_004211, Ccrd_000866, Ccrd_013174, Ccrd_011108
Mostly uncharacterized, incl. Allene oxide cyclase, and COBRA, plant: Ccrd_023922, Ccrd_026569, Ccrd_026139, Ccrd_024504, Ccrd_023907, Ccrd_026044, Ccrd_024229, Ccrd_008613, Ccrd_004249, Ccrd_001977, Ccrd_001447, Ccrd_001373, Ccrd_001325, Ccrd_021297, Ccrd_020208, Ccrd_019564, Ccrd_019373, Ccrd_018896, Ccrd_017283, Ccrd_017288, Ccrd_016704, Ccrd_015135, Ccrd_011629, Ccrd_011176, Ccrd_024047, Ccrd_026493, Ccrd_007506, Ccrd_000244, Ccrd_025522, Ccrd_005327, Ccrd_004785, Ccrd_015565, Ccrd_014778, Ccrd_013825
Mostly uncharacterized, incl. Allene oxide cyclase, and Transcription repressor KANADI: Ccrd_023922, Ccrd_026569, Ccrd_026139, Ccrd_024504, Ccrd_023907, Ccrd_026044, Ccrd_024229, Ccrd_008613, Ccrd_004249, Ccrd_001977, Ccrd_001447, Ccrd_001373, Ccrd_001325, Ccrd_020208, Ccrd_019564, Ccrd_019373, Ccrd_018896, Ccrd_017283, Ccrd_017288, Ccrd_016704, Ccrd_015135, Ccrd_011629, Ccrd_011176, Ccrd_024047, Ccrd_026493, Ccrd_007506, Ccrd_004785, Ccrd_015565, Ccrd_014778
Mixed, incl. Allene oxide cyclase, and Cupin: Ccrd_026139, Ccrd_023907, Ccrd_008613, Ccrd_004249, Ccrd_001977, Ccrd_001447, Ccrd_001373, Ccrd_019564, Ccrd_015135, Ccrd_011176, Ccrd_024047, Ccrd_026493, Ccrd_014778
Mixed, incl. COBRA, plant, and Transcription repressor KANADI: Ccrd_023907, Ccrd_008613, Ccrd_004249, Ccrd_001447, Ccrd_015135, Ccrd_014778
Allene oxide cyclase, and Cupin: Ccrd_026139, Ccrd_001977, Ccrd_019564, Ccrd_011176, Ccrd_026493
Mostly uncharacterized, incl. Protein heading date repressor 1, and Allene oxide cyclase: Ccrd_023922, Ccrd_026569, Ccrd_026044, Ccrd_001325, Ccrd_019373, Ccrd_018896, Ccrd_017283, Ccrd_017288, Ccrd_016704, Ccrd_011629, Ccrd_007506, Ccrd_004785, Ccrd_015565
Mixed, incl. Allene oxide cyclase, and Microtubule-associated protein 70: Ccrd_026569, Ccrd_018896, Ccrd_017283, Ccrd_017288, Ccrd_007506
Mixed, incl. Cell wall beta-glucan biosynthetic process, and Auxin efflux carrier, plant type: Ccrd_021297, Ccrd_000244, Ccrd_025522, Ccrd_005327, Ccrd_013825
Mostly uncharacterized, incl. Glycosyl hydrolases family 16, and Unconventional myosin complex: Ccrd_025108, Ccrd_005328, Ccrd_004771, Ccrd_004585, Ccrd_001606, Ccrd_023329, Ccrd_022431, Ccrd_020275, Ccrd_017771, Ccrd_015856, Ccrd_012768, Ccrd_010726, Ccrd_010226, Ccrd_009390, Ccrd_024794, Ccrd_026045, Ccrd_001194, Ccrd_021883, Ccrd_017276, Ccrd_015463, Ccrd_014548, Ccrd_013307, Ccrd_010491, Ccrd_008005, Ccrd_000710
Mostly uncharacterized, incl. NatB complex, and Pectin methyltransferase CGR2/3: Ccrd_025108, Ccrd_005328, Ccrd_004771, Ccrd_004585, Ccrd_001606, Ccrd_023329, Ccrd_017771, Ccrd_012768, Ccrd_010726, Ccrd_010226, Ccrd_009390, Ccrd_024794, Ccrd_026045, Ccrd_014548, Ccrd_013307, Ccrd_010491, Ccrd_008005
Mostly uncharacterized, incl. NatB complex, and Pectin methyltransferase CGR2/3: Ccrd_025108, Ccrd_004585, Ccrd_001606, Ccrd_023329, Ccrd_017771, Ccrd_012768, Ccrd_010726, Ccrd_010226, Ccrd_014548, Ccrd_010491, Ccrd_008005
Mixed, incl. Chalcone synthase activity, and P-type proton-exporting transporter activity: Ccrd_001606, Ccrd_023329, Ccrd_012768, Ccrd_010726, Ccrd_014548, Ccrd_010491
Mixed, incl. Glycosyltransferase family 43, and RPM1-interacting protein 4/NOI4: Ccrd_005328, Ccrd_004771, Ccrd_009390, Ccrd_024794, Ccrd_026045, Ccrd_013307
Mostly uncharacterized, incl. NatB complex, and Regulation of membrane tubulation: Ccrd_024292, Ccrd_008495, Ccrd_003569, Ccrd_002594, Ccrd_022040, Ccrd_020478, Ccrd_016583, Ccrd_014638, Ccrd_012589, Ccrd_012415, Ccrd_009394, Ccrd_026400, Ccrd_004414, Ccrd_001025, Ccrd_017073, Ccrd_015991, Ccrd_011350
Mostly uncharacterized, incl. Regulation of membrane tubulation, and Domain of unknown function DUF569: Ccrd_024292, Ccrd_002594, Ccrd_020478, Ccrd_016583, Ccrd_014638, Ccrd_012589, Ccrd_012415, Ccrd_004414, Ccrd_001025, Ccrd_017073, Ccrd_015991
Mixed, incl. RPM1-interacting protein 4/NOI4, and Polyketide cyclase / dehydrase and lipid transport: Ccrd_002594, Ccrd_016583, Ccrd_012415, Ccrd_004414, Ccrd_001025
Mixed, incl. NatB complex, and Allene oxide cyclase: Ccrd_008495, Ccrd_003569, Ccrd_022040, Ccrd_009394, Ccrd_026400, Ccrd_011350
Mixed, incl. Microtubule bundle formation, and Uncharacterized membrane protein At1g16860-like: Ccrd_005931, Ccrd_018174, Ccrd_013119, Ccrd_010637, Ccrd_002934, Ccrd_026860
Mixed, incl. Heat shock protein 70 family, and Chaperone DnaJ, C-terminal: Ccrd_026028, Ccrd_025481, Ccrd_024920, Ccrd_024833, Ccrd_024629, Ccrd_024415, Ccrd_024403, Ccrd_024414, Ccrd_023921, Ccrd_009024, Ccrd_009006, Ccrd_008391, Ccrd_008026, Ccrd_006918, Ccrd_006458, Ccrd_004962, Ccrd_004529, Ccrd_004378, Ccrd_003039, Ccrd_002091, Ccrd_001057, Ccrd_023134, Ccrd_022913, Ccrd_022510, Ccrd_022298, Ccrd_021520, Ccrd_018427, Ccrd_018421, Ccrd_015270, Ccrd_012018, Ccrd_012023, Ccrd_012010, Ccrd_011217, Ccrd_011114, Ccrd_010677, Ccrd_010577, Ccrd_010155, Ccrd_009720, Ccrd_009301, Ccrd_026522, Ccrd_024402, Ccrd_005640, Ccrd_004882, Ccrd_004972, Ccrd_003103, Ccrd_019889, Ccrd_019357, Ccrd_019545, Ccrd_016569, Ccrd_015818, Ccrd_014142, Ccrd_013367, Ccrd_009023, Ccrd_016745, Ccrd_013837, Ccrd_011438, Ccrd_009721
Xyloglucan:xyloglucosyl transferase activity, and Early nodulin-like protein domain: Ccrd_025478, Ccrd_004253, Ccrd_020329, Ccrd_020334, Ccrd_010859
Mixed, incl. Asymmetric cell division, and Scopolin beta-glucosidase activity: Ccrd_005508, Ccrd_002142, Ccrd_018499, Ccrd_001921, Ccrd_019487, Ccrd_005253
Mixed, incl. Heat shock protein 70 family, and TPR repeat-containing thioredoxin TTL1-4: Ccrd_026028, Ccrd_025481, Ccrd_024920, Ccrd_024833, Ccrd_024629, Ccrd_024415, Ccrd_024403, Ccrd_024414, Ccrd_023921, Ccrd_009024, Ccrd_009006, Ccrd_008391, Ccrd_008026, Ccrd_006918, Ccrd_006458, Ccrd_004962, Ccrd_004529, Ccrd_004378, Ccrd_003039, Ccrd_002091, Ccrd_001057, Ccrd_023134, Ccrd_022913, Ccrd_022510, Ccrd_022298, Ccrd_021520, Ccrd_018427, Ccrd_018421, Ccrd_015270, Ccrd_012023, Ccrd_012010, Ccrd_011217, Ccrd_011114, Ccrd_010677, Ccrd_010577, Ccrd_009720, Ccrd_009301, Ccrd_024402, Ccrd_005640, Ccrd_004882, Ccrd_004972, Ccrd_003103, Ccrd_019889, Ccrd_019357, Ccrd_019545, Ccrd_015818, Ccrd_014142, Ccrd_013367, Ccrd_009023, Ccrd_011438, Ccrd_009721
Mixed, incl. Uncharacterized membrane protein At3g27390-like, and BZR family: Ccrd_025874, Ccrd_006070, Ccrd_005422, Ccrd_022235, Ccrd_007106, Ccrd_010493
Mixed, incl. Heat shock protein 70 family, and TPR repeat-containing thioredoxin TTL1-4: Ccrd_025481, Ccrd_024833, Ccrd_024629, Ccrd_024415, Ccrd_024403, Ccrd_024414, Ccrd_023921, Ccrd_009024, Ccrd_009006, Ccrd_008391, Ccrd_008026, Ccrd_006918, Ccrd_006458, Ccrd_004962, Ccrd_004529, Ccrd_004378, Ccrd_003039, Ccrd_002091, Ccrd_001057, Ccrd_023134, Ccrd_022913, Ccrd_022298, Ccrd_021520, Ccrd_018421, Ccrd_012023, Ccrd_012010, Ccrd_011217, Ccrd_011114, Ccrd_010677, Ccrd_010577, Ccrd_009720, Ccrd_009301, Ccrd_024402, Ccrd_005640, Ccrd_004882, Ccrd_004972, Ccrd_003103, Ccrd_019889, Ccrd_019357, Ccrd_019545, Ccrd_015818, Ccrd_014142, Ccrd_013367, Ccrd_009023, Ccrd_011438, Ccrd_009721
Mixed, incl. long-chain-fatty-acyl-CoA reductase activity, and Allene oxide cyclase: Ccrd_025577, Ccrd_007299, Ccrd_022707, Ccrd_020802, Ccrd_020254
Mostly uncharacterized, incl. GPI-anchored protein LORELEI-like, and Uncharacterized GPI-anchored protein At1g61900-lke: Ccrd_003320, Ccrd_022683, Ccrd_020094, Ccrd_019351, Ccrd_018991, Ccrd_018550, Ccrd_014003, Ccrd_010853, Ccrd_001137, Ccrd_018337, Ccrd_017601
Mixed, incl. GPI-anchored protein LORELEI-like, and Uncharacterized GPI-anchored protein At1g61900-lke: Ccrd_003320, Ccrd_020094, Ccrd_019351, Ccrd_001137, Ccrd_017601
Heat shock protein 70 family, and TPR repeat-containing thioredoxin TTL1-4: Ccrd_025481, Ccrd_024833, Ccrd_024629, Ccrd_024415, Ccrd_024403, Ccrd_024414, Ccrd_009024, Ccrd_008391, Ccrd_008026, Ccrd_006918, Ccrd_006458, Ccrd_004962, Ccrd_004529, Ccrd_004378, Ccrd_003039, Ccrd_002091, Ccrd_001057, Ccrd_023134, Ccrd_022298, Ccrd_021520, Ccrd_011217, Ccrd_011114, Ccrd_010677, Ccrd_010577, Ccrd_024402, Ccrd_005640, Ccrd_004882, Ccrd_004972, Ccrd_003103, Ccrd_019357, Ccrd_019545, Ccrd_015818, Ccrd_014142, Ccrd_013367, Ccrd_009023, Ccrd_011438
Mixed, incl. Cortical endoplasmic reticulum, and F-box protein AUF1-like: Ccrd_024070, Ccrd_000690, Ccrd_000489, Ccrd_013531, Ccrd_012697, Ccrd_009480
Heat shock protein 70 family, and TPR repeat-containing thioredoxin TTL1-4: Ccrd_025481, Ccrd_024833, Ccrd_024629, Ccrd_024415, Ccrd_024403, Ccrd_024414, Ccrd_008391, Ccrd_008026, Ccrd_006458, Ccrd_004962, Ccrd_004529, Ccrd_003039, Ccrd_002091, Ccrd_001057, Ccrd_023134, Ccrd_022298, Ccrd_011217, Ccrd_011114, Ccrd_010677, Ccrd_010577, Ccrd_024402, Ccrd_005640, Ccrd_004882, Ccrd_004972, Ccrd_003103, Ccrd_019357, Ccrd_019545, Ccrd_015818, Ccrd_014142, Ccrd_009023, Ccrd_011438
Mixed, incl. RPM1-interacting protein 4/NOI4, and Dipeptidyl-peptidase activity: Ccrd_005269, Ccrd_001294, Ccrd_021998, Ccrd_021084, Ccrd_019626, Ccrd_011744
Heat shock protein 70 family, and TPR repeat-containing thioredoxin TTL1-4: Ccrd_025481, Ccrd_024833, Ccrd_024629, Ccrd_024415, Ccrd_024403, Ccrd_024414, Ccrd_008391, Ccrd_008026, Ccrd_006458, Ccrd_004962, Ccrd_004529, Ccrd_002091, Ccrd_001057, Ccrd_023134, Ccrd_022298, Ccrd_011217, Ccrd_011114, Ccrd_010677, Ccrd_005640, Ccrd_004882, Ccrd_004972, Ccrd_003103, Ccrd_019545, Ccrd_014142, Ccrd_009023, Ccrd_011438
Mixed, incl. Flowering-promoting factor 1, and Epidermal patterning factor proteins: Ccrd_004917, Ccrd_004810, Ccrd_017973, Ccrd_017577, Ccrd_024597, Ccrd_017581, Ccrd_004320, Ccrd_002351
Heat shock protein 70 family, and TPR repeat-containing thioredoxin TTL1-4: Ccrd_025481, Ccrd_024833, Ccrd_024629, Ccrd_024415, Ccrd_024403, Ccrd_024414, Ccrd_008026, Ccrd_006458, Ccrd_004962, Ccrd_004529, Ccrd_002091, Ccrd_001057, Ccrd_023134, Ccrd_004882, Ccrd_004972, Ccrd_003103, Ccrd_019545, Ccrd_014142, Ccrd_009023, Ccrd_011438
Mixed, incl. Protein of unknown function DUF3511, and CASP-like protein 5: Ccrd_006241, Ccrd_002055, Ccrd_018748, Ccrd_024952, Ccrd_003968
Heat shock protein 70 family, and TPR repeat-containing thioredoxin TTL1-4: Ccrd_025481, Ccrd_024629, Ccrd_024403, Ccrd_006458, Ccrd_004529, Ccrd_001057, Ccrd_023134, Ccrd_004882, Ccrd_004972, Ccrd_003103, Ccrd_019545, Ccrd_011438
